Agmatine biosynthesis in Xenorhabdus eapokensis

Class: Amine and polyamine biosynthesis. Proteins placed by automatic annotation (unreviewed entries).

Sub-pathway: agmatine from L-arginine
Step 1 of 1: arginine decarboxylase (EC 4.1.1.19). Genes: speA (Xedl_01277, A0A1Q5TVD2)
  L-arginine + H(+) = agmatine + CO2 [RHEA:17641]
